Organism: Stagnimonas aquatica. Proteins placed by automatic annotation (unreviewed entries).

Member: D-glycero-beta-D-manno-heptose 1-phosphate adenylyltransferase (EC 2.7.7.70); D-glycero-beta-D-manno-heptose-7-phosphate kinase (EC 2.7.1.167). Genes: hldE (ED208_06905, A0A3N0VHD2)
  D-glycero-beta-D-manno-heptose 1-phosphate + ATP + H(+) = ADP-D-glycero-beta-D-manno-heptose + diphosphate [RHEA:27465]
  D-glycero-beta-D-manno-heptose 7-phosphate + ATP = D-glycero-beta-D-manno-heptose 1,7-bisphosphate + ADP + H(+) [RHEA:27473]
Member: lipid IVA 3-deoxy-D-manno-octulosonic acid transferase (EC 2.4.99.12). Genes: ED208_15705 (A0A3N0V113)
  lipid IVA (E. coli) + CMP-3-deoxy-beta-D-manno-octulosonate = alpha-Kdo-(2->6)-lipid IVA (E. coli) + CMP + H(+) [RHEA:28066]

Pathway: LPS core biosynthesis (bacterial outer membrane biogenesis) in Stagnimonas aquatica.
